Fatty acid beta-oxidation in Callosobruchus maculatus

Class: Lipid metabolism. Proteins placed by automatic annotation (unreviewed entries).

Member: carnitine O-palmitoyltransferase (EC 2.3.1.21). Genes: CALMAC_LOCUS14564 (A0A653D5A2)
  (R)-carnitine + hexadecanoyl-CoA = O-hexadecanoyl-(R)-carnitine + CoA [RHEA:12661]
Member: enoyl-CoA hydratase (EC 4.2.1.17); 3-hydroxyacyl-CoA dehydrogenase (EC 1.1.1.35); long-chain-3-hydroxyacyl-CoA dehydrogenase (EC 1.1.1.211). Genes: CALMAC_LOCUS9568 (A0A653CJ31)
  a (3S)-3-hydroxyacyl-CoA = a (2E)-enoyl-CoA + H2O [RHEA:16105]
  a (3S)-3-hydroxyacyl-CoA + NAD(+) = a 3-oxoacyl-CoA + NADH + H(+) [RHEA:22432]
  a 4-saturated-(3S)-3-hydroxyacyl-CoA = a (3E)-enoyl-CoA + H2O [RHEA:20724]
  (3S)-hydroxyhexadecanoyl-CoA + NAD(+) = 3-oxohexadecanoyl-CoA + NADH + H(+) [RHEA:31159]
  (3S)-hydroxydecanoyl-CoA + NAD(+) = 3-oxodecanoyl-CoA + NADH + H(+) [RHEA:31187]
  (3S)-hydroxyhexadecanoyl-CoA = (2E)-hexadecenoyl-CoA + H2O [RHEA:31163]
  (3S)-hydroxyoctanoyl-CoA + NAD(+) = 3-oxooctanoyl-CoA + NADH + H(+) [RHEA:31195]
  (3S)-3-hydroxydodecanoyl-CoA + NAD(+) = 3-oxododecanoyl-CoA + NADH + H(+) [RHEA:31179]
  (3S)-hydroxytetradecanoyl-CoA + NAD(+) = 3-oxotetradecanoyl-CoA + NADH + H(+) [RHEA:31167]
  (3S)-hydroxyoctanoyl-CoA = (2E)-octenoyl-CoA + H2O [RHEA:31199]
  (3S)-3-hydroxydodecanoyl-CoA = (2E)-dodecenoyl-CoA + H2O [RHEA:31075]
  1'-[1,2-di-(9Z,12Z-octadecadienoyl)-sn-glycero-3-phospho]-3'-[1-(9Z,12Z-octadecadienoyl)-sn-glycero-3-phospho]-glycerol + (9Z,12Z)-octadecadienoyl-CoA = 1',3'-bis-[1,2-di-(9Z,12Z-octadecadienoyl)-sn-glycero-3-phospho]-glycerol + CoA [RHEA:43672]
  a long-chain (3S)-3-hydroxy fatty acyl-CoA + NAD(+) = a long-chain 3-oxo-fatty acyl-CoA + NADH + H(+) [RHEA:52656]
  1'-[1,2-di-(9Z,12Z-octadecadienoyl)-sn-glycero-3-phospho]-3'-[1-(9Z,12Z-octadecadienoyl)-sn-glycero-3-phospho]-glycerol + (9Z)-octadecenoyl-CoA = 1'-[1,2-di-(9Z,12Z-octadecadienoyl)-sn-glycero-3-phospho]-3'-[1-(9Z,12Z-octadecadienoyl)-2-(9Z-octadecenoyl)-sn-glycero-3-phospho]-glycerol + CoA [RHEA:43676]
  1'-[1,2-di-(9Z,12Z-octadecadienoyl)-sn-glycero-3-phospho]-3'-[1-(9Z,12Z-octadecadienoyl)-sn-glycero-3-phospho]-glycerol + hexadecanoyl-CoA = 1'-[1,2-di-(9Z,12Z-octadecadienoyl)-sn-glycero-3-phospho]-3'-[1-(9Z,12Z-octadecadienoyl)-2-hexadecanoyl-sn-glycero-3-phospho]-glycerol + CoA [RHEA:43680]
Member. Genes: CALMAC_LOCUS5420 (A0A653C1E7), CALMAC_LOCUS16642 (A0A653DFV3)
  4,8-dimethylnonanoyl-CoA + (R)-carnitine = O-4,8-dimethylnonanoyl-(R)-carnitine + CoA [RHEA:44860]
Other members. Genes: CALMAC_LOCUS14757 (A0A653D6B1)
